A KEGG organism pathway
Organism: Wolffia australiana (Eukaryotes > Plants > Monocots > Alismatales)
Genes are placed on KEGG's reference pathway by orthology. The organism may not use every step.
Only part of this genome's gene assignments is listed here.

Reactions
- Malonyl-[acp] methyl ester => 3-Ketoglutaryl-[acp] methyl ester. Malonyl-[acp] methyl ester + Malonyl-[acyl-carrier protein] <=> 3-Ketoglutaryl-[acp] methyl ester + CO2 + Acyl-carrier protein (R10115, EC 2.3.1.179). Catalysed by 3-oxoacyl-[acyl-carrier-protein] synthase II: FAB1 (144713724), KASI (144716084).
- Glutaryl-[acp] methyl ester => 3-Ketopimeloyl-[acp] methyl ester. Glutaryl-[acp] methyl ester + Malonyl-[acyl-carrier protein] <=> 3-Ketopimeloyl-[acp] methyl ester + CO2 + Acyl-carrier protein (R10119, EC 2.3.1.179). Catalysed by 3-oxoacyl-[acyl-carrier-protein] synthase II: FAB1, KASI.
- Biotin => Biotinyl-5'-AMP. ATP + Biotin <=> Diphosphate + Biotinyl-5'-AMP (R01074, EC 6.3.4.10, 6.3.4.11, 6.3.4.15, 6.3.4.9). Catalysed by biotin---protein ligase: LOC144713741 (144713741).
- Biotinyl-5'-AMP => Holo-[carboxylase]. Biotinyl-5'-AMP + Apo-[carboxylase] <=> AMP + Holo-[carboxylase] (R05145, EC 6.3.4.10, 6.3.4.11, 6.3.4.15, 6.3.4.9). Catalysed by biotin---protein ligase: LOC144713741.

This pathway is Biotin metabolism - Wolffia australiana.
KEGG pathway wau00780
Class: Metabolism > Metabolism of cofactors and vitamins

Biotin (vitamin H or vitamin B7) is the essential cofactor of biotin-dependent carboxylases, such as pyruvate carboxylase and acetyl-CoA carboxylase. Mammals cannot synthesize biotin, while in bacteria, fungi, and plants it is synthesized from pimelate thioester through different pathways. In E. coli and many organisms, pimelate thioester is derived from malonyl-ACP. The pathway starts with the methylation to malonyl-ACP methyl ester, followed by the fatty acid chain elongation cycle to form pimeloyl-ACP methyl ester, which is then demethylated to form pimeloyl-ACP. Pimeloyl-ACP is converted to biotin through the final four steps in the biotin bicyclic ring assembly, which are conserved among biotin-producing organisms. In B. subtilis, biotin is derived from pimeloyl-ACP formed by oxidative cleavage of long-chain acyl-ACPs. Some bacteria synthesize biotin from pimeloyl-CoA derived from pimelate. Biotin is covalently attached to biotin-dependent carboxylase by biotin protein ligase, also known as holocarboxylase synthase in mammals, to form an active holocarboxylase. After degradation of the biotinylated carboxylase into biocytin, it is further degraded by biotinidase to release free biotin, which is recycled in holocarboxylase synthesis. Biotin is catabolized by beta-oxidation of the valeric acid side chain or oxidation of sulfur in the heterocyclic ring.
